L-histidine biosynthesis in Micromonospora orduensis

Class: Amino-acid biosynthesis. Proteins placed by automatic annotation (unreviewed entries).

Sub-pathway: L-histidine from 5-phospho-alpha-D-ribose 1-diphosphate
Step 1 of 9: ATP phosphoribosyltransferase (EC 2.4.2.17). Genes: hisG (FHG89_31955, A0A5C4Q9B6)
  1-(5-phospho-beta-D-ribosyl)-ATP + diphosphate = 5-phospho-alpha-D-ribose 1-diphosphate + ATP [RHEA:18473]
Step 2 of 9: phosphoribosyl-ATP diphosphatase (EC 3.6.1.31). Genes: hisE (FHG89_31960, A0A5C4Q7Z6)
  1-(5-phospho-beta-D-ribosyl)-ATP + H2O = 1-(5-phospho-beta-D-ribosyl)-5'-AMP + diphosphate + H(+) [RHEA:22828]
Step 3 of 9: phosphoribosyl-AMP cyclohydrolase (EC 3.5.4.19); phosphoribosyl-ATP diphosphatase (EC 3.6.1.31). Genes: hisI (FHG89_18835, A0A5C4QNI6)
  1-(5-phospho-beta-D-ribosyl)-5'-AMP + H2O = 1-(5-phospho-beta-D-ribosyl)-5-[(5-phospho-beta-D-ribosylamino)methylideneamino]imidazole-4-carboxamide [RHEA:20049]
  1-(5-phospho-beta-D-ribosyl)-ATP + H2O = 1-(5-phospho-beta-D-ribosyl)-5'-AMP + diphosphate + H(+) [RHEA:22828]
Step 4 of 9: 1-(5-phosphoribosyl)-5-[(5-phosphoribosylamino)methylideneamino]imidazole-4-carboxamide isomerase (EC 5.3.1.16). Genes: priA (FHG89_18930, A0A5C4QNH7)
  1-(5-phospho-beta-D-ribosyl)-5-[(5-phospho-beta-D-ribosylamino)methylideneamino]imidazole-4-carboxamide = 5-[(5-phospho-1-deoxy-D-ribulos-1-ylimino)methylamino]-1-(5-phospho-beta-D-ribosyl)imidazole-4-carboxamide [RHEA:15469]
Step 5 of 9: imidazole glycerol-phosphate synthase (EC 4.3.2.10). Genes: hisF (FHG89_18905, A0A5C4QK49)
  5-[(5-phospho-1-deoxy-D-ribulos-1-ylimino)methylamino]-1-(5-phospho-beta-D-ribosyl)imidazole-4-carboxamide + L-glutamine = D-erythro-1-(imidazol-4-yl)glycerol 3-phosphate + 5-amino-1-(5-phospho-beta-D-ribosyl)imidazole-4-carboxamide + L-glutamate + H(+) [RHEA:24793]
Step 5 of 9: imidazole glycerol-phosphate synthase (EC 4.3.2.10); glutaminase (EC 3.5.1.2). Genes: hisH (FHG89_18940, A0A5C4QNL2)
  5-[(5-phospho-1-deoxy-D-ribulos-1-ylimino)methylamino]-1-(5-phospho-beta-D-ribosyl)imidazole-4-carboxamide + L-glutamine = D-erythro-1-(imidazol-4-yl)glycerol 3-phosphate + 5-amino-1-(5-phospho-beta-D-ribosyl)imidazole-4-carboxamide + L-glutamate + H(+) [RHEA:24793]
  L-glutamine + H2O = L-glutamate + NH4(+) [RHEA:15889]
Step 6 of 9: imidazoleglycerol-phosphate dehydratase (EC 4.2.1.19). Genes: hisB (FHG89_18945, A0A5C4QLS4)
  D-erythro-1-(imidazol-4-yl)glycerol 3-phosphate = 3-(imidazol-4-yl)-2-oxopropyl phosphate + H2O [RHEA:11040]
Step 7 of 9: histidinol-phosphate transaminase (EC 2.6.1.9). Genes: hisC (FHG89_18950, A0A5C4QS39)
  L-histidinol phosphate + 2-oxoglutarate = 3-(imidazol-4-yl)-2-oxopropyl phosphate + L-glutamate [RHEA:23744]
Step 8 of 9: histidinol-phosphatase (EC 3.1.3.15). Genes: hisN (FHG89_01825, A0A5C4QZS2)
  L-histidinol phosphate + H2O = L-histidinol + phosphate [RHEA:14465]
Step 9 of 9: histidinol dehydrogenase (EC 1.1.1.23). Genes: hisD (FHG89_18955, A0A5C4QK60)
  L-histidinol + 2 NAD(+) + H2O = L-histidine + 2 NADH + 3 H(+) [RHEA:20641]
